Cell cycle organisation > DNA replication > preinitiation > MCM replicative DNA helicase complex > component MCM5
Helianthus annuus, MapMan bin assignment (PLAZA 5.0)

Identifier: 13.2.1.2.4
Parent bin: Cell cycle organisation > DNA replication > preinitiation > MCM replicative DNA helicase complex

Genes assigned to this bin (1):
- HanXRQChr05g0141521
